A KEGG organism pathway
Organism: Shimwellia blattae (Prokaryotes > Bacteria > Enterobacteria > Shimwellia)
Projected from a reference pathway through KEGG orthologs, so not all of it need apply to this organism.

Reactions
* D-Glucose 1-phosphate => dTDP-glucose. dTTP + D-Glucose 1-phosphate <=> Diphosphate + dTDP-glucose (R02328, EC 2.7.7.24). Catalysed by glucose-1-phosphate thymidylyltransferase: rffH (EBL_c37960).
* dTDP-glucose => dTDP-4-oxo-6-deoxy-D-glucose. dTDP-glucose <=> dTDP-4-oxo-6-deoxy-D-glucose + H2O (R06513, EC 4.2.1.46). Catalysed by dTDP-glucose 4,6-dehydratase: rffG (EBL_c37970).

Name of this pathway: Acarbose and validamycin biosynthesis - Shimwellia blattae
KEGG pathway ebt00525
Class: Metabolism > Biosynthesis of other secondary metabolites
